Lipoate biosynthesis in Pseudalkalibacillus hwajinpoensis KcN21-2

Genome GCF_020524205.2 (Bacilli); 2 of 3 orthologous groups present.

- LipA, Lipoate synthase (COG0320; EC 2.8.1.8): LC071_RS07125 (WP_194218991.1, 295 aa)
  [[Fe-S] cluster scaffold protein carrying a second [4Fe-4S](2+) cluster] + N(6)-octanoyl-L-lysyl-[protein] + 2 oxidized [2Fe-2S]-[ferredoxin] + 2 S-adenosyl-L-methionine + 4 H(+) = [[Fe-S] cluster scaffold protein] + N(6)-[(R)-dihydrolipoyl]-L-lysyl-[protein] + 4 Fe(3+) + 2 hydrogen sulfide + 2 5'-deoxyadenosine + 2 L-methionine + 2 reduced [2Fe-2S]-[ferredoxin]
- LplA, Lipoate-protein ligase A (COG0095; EC 6.3.1.20): LC071_RS03720 (WP_226614185.1, 276 aa), LC071_RS10690 (WP_226615775.1, 278 aa), LC071_RS15145 (WP_226616087.1, 329 aa)
  L-lysyl-[lipoyl-carrier protein] + (R)-lipoate + ATP = N(6)-[(R)-lipoyl]-L-lysyl-[lipoyl-carrier protein] + AMP + diphosphate + H(+)
Not found in this genome: LipB (COG0321)
